Pathway: Starch and sucrose metabolism - Loxodonta africana (African savanna elephant)
KEGG pathway lav00500
Organism: Loxodonta africana (African savanna elephant) (Eukaryotes > Animals > Mammals > Proboscidea)
Projected from a reference pathway through KEGG orthologs, so not all of it need apply to this organism.
Class: Metabolism > Carbohydrate metabolism

[Glycogen biosynthesis, glucose-1P => glycogen/starch (module M00854, complete in this genome)]
(1) D-Glucose 1-phosphate => UDP-glucose. UTP + D-Glucose 1-phosphate <=> Diphosphate + UDP-glucose (R00289, EC 2.7.7.9). Catalysed by UTP--glucose-1-phosphate uridylyltransferase: UGP2 (100659640).
(2) UDP-glucose => Amylose. UDP-glucose + Amylose <=> UDP + Amylose (R00292, EC 2.4.1.11). Catalysed by glycogen synthase: GYS2 (100658178), GYS1 (100659799); glycogenin: GYG2 (100655607), GYG1 (100674831).
(3) From the substrate of step 1: D-Glucose 1-phosphate => ADP-glucose. Reaction R00948. No gene is listed for this step.
(4) ADP-glucose => Amylose. Reaction R02421. No gene is listed for this step.
(5) Amylose <=> Starch (R02110, EC 2.4.1.18). Catalysed by 1,4-alpha-glucan branching enzyme: GBE1 (100660676).

[Glycogen degradation, glycogen => glucose-6P (module M00855, complete in this genome)]
(1) Starch => D-Glucose 1-phosphate. Starch + Orthophosphate <=> Amylose + D-Glucose 1-phosphate (R02111, EC 2.4.1.1). Catalysed by glycogen phosphorylase: PYGM (100661005), PYGL (100661899), PYGB (100670338); glycogen debranching enzyme: AGL (100659336).
(2) D-Glucose 1-phosphate <=> D-Glucose 6-phosphate (R08639, EC 5.4.2.2). Catalysed by phosphoglucomutase: PGM1 (100667216).

[Further reactions]
D-Glucose => D-Glucose 6-phosphate. ATP + D-Glucose <=> ADP + D-Glucose 6-phosphate (R00299, EC 2.7.1.1, 2.7.1.2). Catalysed by hexokinase: HK2 (100660114), HK3 (100661681), HK1 (100669094), HKDC1 (100677445); glucokinase: GCK (100658238).
D-Glucose 6-phosphate => D-Glucose. D-Glucose 6-phosphate + H2O <=> D-Glucose + Orthophosphate (R00303, EC 3.1.3.9). Catalysed by glucose-6-phosphatase: G6PC3 (100657260), G6PC2 (100670402), G6PC1 (100676625).
alpha,alpha-Trehalose => D-Glucose. alpha,alpha-Trehalose + H2O <=> 2 D-Glucose (R00010, EC 3.2.1.28). Catalysed by alpha,alpha-trehalase: TREH (100656149).
D-Glucose 6-phosphate <=> D-Fructose 6-phosphate (R00771, EC 5.3.1.9). Catalysed by glucose-6-phosphate isomerase: GPI (100655186).
D-Glucose 1-phosphate => alpha-D-Glucose 1,6-bisphosphate. 3-Phospho-D-glyceroyl phosphate + D-Glucose 1-phosphate <=> 3-Phospho-D-glycerate + alpha-D-Glucose 1,6-bisphosphate (R01660, EC 2.7.1.106). Catalysed by glucose-1,6-bisphosphate synthase: PGM2L1 (100668012).
Starch => D-Glucose. Starch + H2O <=> D-Glucose + Starch (R01790, EC 3.2.1.3). Catalysed by maltase-glucoamylase: MGAM2 (100661007), MGAM (100661293).
Starch <=> Dextrin + Maltose (R02112, EC 3.2.1.1). Catalysed by alpha-amylase: 100661620, 100661902.
Maltose => D-Glucose. Maltose + H2O <=> 2 D-Glucose (R00028, EC 3.2.1.20). Catalysed by maltase-glucoamylase: MGAM2, MGAM; lysosomal alpha-glucosidase: GAA (100659459); neutral alpha-glucosidase C: GANC (100675693).
Dextrin => D-Glucose. Dextrin + H2O <=> D-Glucose + Dextrin (R01791, EC 3.2.1.10, 3.2.1.3). Catalysed by sucrase-isomaltase: SI (100666668); maltase-glucoamylase: MGAM2, MGAM.
Maltodextrin => Maltose. Maltodextrin + H2O <=> Maltose (R11262, EC 3.2.1.1). Catalysed by alpha-amylase: 100661620, 100661902.
UDP-glucose => D-Glucose 1-phosphate. UDP-glucose + H2O <=> UMP + D-Glucose 1-phosphate (R00287, EC 3.6.1.9). Catalysed by ectonucleotide pyrophosphatase/phosphodiesterase family member 1/3: ENPP1 (100671424), ENPP3 (100675424).
Sucrose => D-Glucose + D-Fructose. Sucrose + H2O <=> D-Fructose + D-Glucose (R00801, EC 3.2.1.10, 3.2.1.20, 3.2.1.48). Catalysed by sucrase-isomaltase: SI; maltase-glucoamylase: MGAM2, MGAM; lysosomal alpha-glucosidase: GAA; neutral alpha-glucosidase C: GANC.
D-Fructose => D-Fructose 6-phosphate. ATP + D-Fructose <=> ADP + D-Fructose 6-phosphate (R00760, EC 2.7.1.1). Catalysed by hexokinase: HK2, HK3, HK1, HKDC1.
Isomaltose => D-Glucose. Isomaltose + H2O <=> alpha-D-Glucose + D-Glucose (R01718, EC 3.2.1.10). Catalysed by sucrase-isomaltase: SI.

[Other genes on the map]
PGM2 (100671091): phosphoglucomutase / phosphopentomutase [K15779; EC 5.4.2.2, 5.4.2.7]

[Modules complete in this genome]
Glycogen degradation, glycogen => glucose-6P (M00855)
Glycogen biosynthesis, glucose-1P => glycogen/starch (M00854)
